Organism: Schrenkiella parvula
Source: MapMan bin assignment (PLAZA 5.0)

Genes assigned to this bin (1):
- Sp7g37150

MapMan bin: Protein homeostasis > ubiquitin-proteasome system > 26S proteasome > 19S regulatory particle > non-ATPase components > regulatory component RPN10
Identifier: 19.2.5.2.2.9
Parent bin: Protein homeostasis > ubiquitin-proteasome system > 26S proteasome > 19S regulatory particle > non-ATPase components
